Multi-process regulation > Programmed Cell Death (PCD) system > PCD regulatory protein (LSD/LOL)
Solanum lycopersicum, MapMan bin assignment (PLAZA 5.0)

Identifier: 27.2.1
Parent bin: Multi-process regulation > Programmed Cell Death (PCD) system

Genes assigned to this bin (3):
- LOC101248737 (uncharacterized LOC101248737)
- LOC101265799 (protein LSD1)
- LOL1 (protein LOL1)
